Nitrogen metabolism in Chryseobacterium bovis DSM 19482
Subsystem of EMBL GEMs Chryseobacterium bovis DSM 19482, a genome-scale metabolic model of Chryseobacterium bovis DSM 19482. It holds 8 reactions and 6 genes.
The model file names no subsystems; reactions are grouped by the subsystem or pathway that their identifiers have in BiGG, VMH, KEGG or MetaCyc, so a group may be only a fragment of its pathway.

1. Agmatine deaminase, EC 3.5.3.12
   Agmatine + H2O → H+ + Ammonium + N-Carbamoylputrescine  (cytosol)
   Genes: WP_076784182.1

2. N-carbamoylputrescine amidohydrolase
   2 H+ + 2 H2O + N-Carbamoylputrescine → Bicarbonate + Ammonium + Putrescine  (cytosol)
   Genes: WP_076784184.1

3. Allantoinase, EC 3.5.2.5
   Allantoin + H2O → Allantoate + H+  (cytosol)
   Genes: WP_076783373.1

4. GLYCL 2, EC 2.1.2.10
   CO2 + 5,10-Methylenetetrahydrofolate + NADH + Ammonium → Glycine + NAD+ + 5,6,7,8-Tetrahydrofolate  (cytosol)
   Genes: WP_076783983.1

5. Carboxylic acid dissociation
   CO2 + H2O ⇌ Carbonic acid  (cytosol)
   Genes: WP_076781265.1

6. Nitric Oxide reductase (cytochrome b) periplasmic
   Menaquinol 8 [cytosol] + 2 Nitric oxide [periplasm] → Menaquinone 8 [cytosol] + H2O [periplasm] + Nitrous oxide [periplasm]
   Genes: WP_076781635.1

7. Nitrite Reductase (Ubiquinole-8, periplasm)
   3 Ubiquinol-8 [cytosol] + 2 H+ [periplasm] + Nitrite [periplasm] → 3 Ubiquinone-8 [cytosol] + 2 H2O [periplasm] + Ammonium [periplasm]

8. Ureidoglycolate hydrolase, EC 3.5.3.19
   2 H+ + H2O + (-)-Ureidoglycolate → CO2 + Glyoxylate + 2 Ammonium  (cytosol)

Genes: WP_076784182.1, WP_076783373.1, WP_076784184.1, WP_076783983.1, WP_076781265.1, WP_076781635.1